Organism: Davidia involucrata
Source: MapMan bin assignment (PLAZA 5.0)

Threonine reactive imine intermediate deaminase (2):
Dinv22262, Dinv40754

Methionine gamma-lyase (1):
Dinv12930

Acetolactate synthase complex (6):
Dinv02539, Dinv11176, Dinv11226, Dinv17150, Dinv23153, Dinv32139

Reductoisomerase (2):
Dinv15454, Dinv08789

Dehydratase (1):
Dinv38268

Aminotransferase (5):
Dinv39191 Dinv09516 Dinv07111 Dinv24375 Dinv44919

MapMan bin: Amino acid metabolism > biosynthesis > aspartate family > aspartate-derived amino acids > isoleucine
Identifier: 4.1.2.2.8
Parent bin: Amino acid metabolism > biosynthesis > aspartate family > aspartate-derived amino acids
Child terms with annotated genes: Amino acid metabolism > biosynthesis > aspartate family > aspartate-derived amino acids > isoleucine > threonine reactive imine intermediate deaminase (RidA) (2); Amino acid metabolism > biosynthesis > aspartate family > aspartate-derived amino acids > isoleucine > methionine gamma-lyase (1); Amino acid metabolism > biosynthesis > aspartate family > aspartate-derived amino acids > isoleucine > acetolactate synthase complex (6); Amino acid metabolism > biosynthesis > aspartate family > aspartate-derived amino acids > isoleucine > ketol-acid reductoisomerase (2); Amino acid metabolism > biosynthesis > aspartate family > aspartate-derived amino acids > isoleucine > dihydroxy-acid dehydratase (1); Amino acid metabolism > biosynthesis > aspartate family > aspartate-derived amino acids > isoleucine > valine/leucine/isoleucine aminotransferase (5)
